Organism: Acer truncatum
Source: MapMan bin assignment (PLAZA 5.0)

Genes assigned to this bin (4):
Atru.chr3.348 Atru.chr4.1721 Atru.chr5.2029 Atru.chr5.2743

MapMan bin: Cell cycle organisation > cell cycle control > cyclin-dependent regulation > cyclin-dependent protein kinase inhibitor activities > inhibitor (KRP/ICK)
Identifier: 13.1.1.3.1
Parent bin: Cell cycle organisation > cell cycle control > cyclin-dependent regulation > cyclin-dependent protein kinase inhibitor activities
